One subsystem of Gut microbiome atlas model msp_0142, a genome-scale metabolic model of Blautia sp. CAG:52 & SG-772 & sp. 2789STDY5834917 (metagenomic species pangenome msp_0142): 10 reactions.
The model file names no subsystems; reactions are grouped by the subsystem or pathway that their identifiers have in BiGG, VMH, KEGG or MetaCyc, so a group may be only a fragment of its pathway.

1. ATP:4-amino-5-hydroxymethyl-2-methylpyrimidine 5-phosphotransferase, EC 2.7.1.49
   ATP + Toxopyrimidine → ADP + 4-Amino-5-phosphomethyl-2-methylpyrimidine  (cytosol)

2. ATP:4-amino-2-methyl-5-phosphomethylpyrimidine phosphotransferase, EC 2.7.4.7
   ATP + 4-Amino-5-phosphomethyl-2-methylpyrimidine ⇌ ADP + 4-Amino-2-methyl-5-diphosphomethylpyrimidine  (cytosol)

3. 2-Methyl-4-amino-5-hydroxymethylpyrimidine-diphosphate:4-methyl-5-, EC 2.5.1.3
   H+ + 4-Methyl-5--2-phosphoethyl-thiazole + 4-Amino-2-methyl-5-diphosphomethylpyrimidine ⇌ PPi + Thiamine phosphate  (cytosol)

4. thiamin phosphatase, extracellular, EC 3.1.3.-, 3.1.3.2
   H2O + Thiamine phosphate → Phosphate + H+ + Thiamin  (cytosol)

5. ATP:thiamin pyrophosphotransferase, EC 2.7.6.2
   ATP + Thiamin → AMP + TPP  (cytosol)

6. Thiamin diphosphate phosphohydrolase, EC 3.6.1.15
   H2O + TPP → Phosphate + H+ + Thiamine phosphate  (cytosol)

7. ATP:thiamin pyrophosphotransferase, EC 2.7.4.15, 2.7.6.2
   ATP + TPP ⇌ ADP + Thiamin triphosphate  (cytosol)

8. ATP:4-methyl-5-(2-hydroxyethyl)-thiazole 2-phosphotransferase, EC 2.7.1.50
   ATP + 4-Methyl-5--2-hydroxyethyl-thiazole → ADP + 4-Methyl-5--2-phosphoethyl-thiazole  (cytosol)

9. 1-Deoxy-D-xylulose-5-phosphate pyruvate-lyase (carboxylating), EC 2.2.1.7
   Pyruvate + H+ + Glyceraldehyde3-phosphate → CO2 + 1-deoxy-D-xylulose5-phosphate  (cytosol)

10. L-cysteine:[ThiI] sulfurtransferase, EC 2.8.1.7
   L-Cysteine + C15811 ⇌ L-Alanine + C15812  (cytosol)

Subsystem: Thiamine metabolism